Transferases: transferring alkyl or aryl groups, other than methyl groups (EC 2.5) in the metabolic network rhea_DANRE of Danio rerio (Zebrafish) (Brachydanio rerio)

- 4-hydroxybenzoate polyprenyltransferase: diphosphate + 4-hydroxy-3-(all-trans-decaprenyl)benzoate <=> all-trans-decaprenyl diphosphate + 4-hydroxybenzoate [generic compartment 1]. Genes: ubiad1. EC 2.5.1.39
- glutathione transferase: 2,4-dinitrophenyl-S-glutathione + H(+) + chloride <=> 1-chloro-2,4-dinitrobenzene + glutathione [generic compartment 1]. Genes: lancl1. EC 2.5.1.18
- glutathione transferase: RX + glutathione <=> an S-substituted glutathione + a halide anion [generic compartment 1]. Genes: lancl1. EC 2.5.1.18
- tRNA(Phe) (4-demethylwyosine(37)-C(7)) aminocarboxypropyltransferase: 4-demethylwyosine(37) in tRNA(Phe) + S-adenosyl-L-methionine <=> 4-demethyl-7-[(3S)-3-amino-3-carboxypropyl]wyosine(37) in tRNA(Phe) + S-methyl-5'-thioadenosine [generic compartment 1]. Genes: tyw2. EC 2.5.1.114
- 2-(3-amino-3-carboxypropyl)histidine synthase: L-histidyl-[translation elongation factor 2] + S-adenosyl-L-methionine <=> 2-[(3S)-amino-3-carboxypropyl]-L-histidyl-[translation elongation factor 2] + S-methyl-5'-thioadenosine [generic compartment 1]. Genes: dph1. EC 2.5.1.108
- alkylcobalamin dealkylase: cob(I)alamin-[alkylcobalamin reductase] + an S-substituted glutathione <=> apo-[alkylcobalamin reductase] + glutathione + an R-cob(III)alamin [generic compartment 1]. Genes: mmachc. EC 2.5.1.151
- tRNA-uridine aminocarboxypropyltransferase: a uridine in tRNA + S-adenosyl-L-methionine <=> a 3-[(3S)-3-amino-3-carboxypropyl]uridine in tRNA + S-methyl-5'-thioadenosine [generic compartment 1]. Genes: dtwd1. EC 2.5.1.25
- alkylcobalamin dealkylase: cob(I)alamin-[alkylcobalamin reductase] + S-methyl glutathione <=> apo-[alkylcobalamin reductase] + Methylcobalamin + glutathione [generic compartment 1]. Genes: mmachc. EC 2.5.1.151
- alkylcobalamin dealkylase: cob(I)alamin-[alkylcobalamin reductase] + S-adenosylglutathione <=> apo-[alkylcobalamin reductase] + adenosylcob(III)alamin + glutathione [generic compartment 1]. Genes: mmachc. EC 2.5.1.151
- diphosphate + menaquinol-4 <=> menadiol + (2E,6E,10E)-geranylgeranyl diphosphate [generic compartment 1]. Genes: ubiad1. EC 2.5.1.M22
